A KEGG organism pathway
Organism: Arthrobacter sp. PAMC25564 (Prokaryotes > Bacteria > Actinomycetota > Arthrobacter)
Derived from the reference map by orthology, which does not show that the pathway is active here.

Reaction sequence 1
(1) Acetyl-CoA <=> Acetyl phosphate. Acetyl-CoA + Orthophosphate <=> CoA + Acetyl phosphate (R00230, EC 2.3.1.8). Catalysed by phosphate acetyltransferase: E5206_05985.
(2) Acetyl phosphate <=> Acetate. ATP + Acetate <=> ADP + Acetyl phosphate (R00315, EC 2.7.2.1). Catalysed by acetate kinase: E5206_05990.

Further reactions
* L-Cysteate => Taurine. L-Cysteate <=> Taurine + CO2 (R01682, EC 4.1.1.15). Catalysed by glutamate decarboxylase: E5206_13560.
* L-Glutamate => 2-Oxoglutarate. L-Glutamate + NAD+ + H2O <=> 2-Oxoglutarate + Ammonia + NADH + H+ (R00243, EC 1.4.1.2). Catalysed by glutamate dehydrogenase: E5206_03665, E5206_08385.
* L-Alanine <=> Pyruvate. L-Alanine + NAD+ + H2O <=> Pyruvate + Ammonia + NADH + H+ (R00396, EC 1.4.1.1). Catalysed by alanine dehydrogenase: ald (E5206_03780).
* 3-Sulfino-L-alanine => Hypotaurine. 3-Sulfino-L-alanine <=> Hypotaurine + CO2 (R02466, EC 4.1.1.15). Catalysed by glutamate decarboxylase: E5206_13560.

Compounds on the reference map, across all species
Pyruvate; Acetyl-CoA; L-Glutamate; 2-Oxoglutarate; Acetate; L-Alanine; Acetaldehyde; Sulfite; L-Cysteine; Acetyl phosphate; Taurine; L-Cysteate; Hypotaurine; Sulfoacetaldehyde; 3-Sulfino-L-alanine; Cysteamine; Taurocyamine; N-Phosphotaurocyamine; Taurocholate; 2-Hydroxyethanesulfonate; 5-L-Glutamyl-taurine; Aminoacetaldehyde; Sulfoacetate; Sulfoacetyl-CoA

The pathway described above: Taurine and hypotaurine metabolism - Arthrobacter sp. PAMC25564
KEGG pathway artp00430
Class: Metabolism > Metabolism of other amino acids

Modules complete in this genome
* Phosphate acetyltransferase-acetate kinase pathway, acetyl-CoA => acetate (M00579)

Related pathways
* Cysteine and methionine metabolism; Cyanoamino acid metabolism; Glutathione metabolism; Pyruvate metabolism; Sulfur metabolism
